GDP-L-fucose biosynthesis via de novo pathway in Novipirellula galeiformis

Class: Nucleotide-sugar biosynthesis. Proteins placed by automatic annotation (unreviewed entries).

Sub-pathway: GDP-L-fucose from GDP-alpha-D-mannose
Step 2 of 2: GDP-L-fucose synthase (EC 1.1.1.271). Genes: fcl (Pla52o_17550, A0A5C6CPQ2)
  GDP-beta-L-fucose + NADP(+) = GDP-4-dehydro-alpha-D-rhamnose + NADPH + H(+) [RHEA:18885]
